L-proline degradation into L-glutamate in Wenxinia marina DSM 24838

Class: Amino-acid degradation. Proteins placed by automatic annotation (unreviewed entries).

Sub-pathway: L-glutamate from L-proline
Step 2 of 2: L-glutamate gamma-semialdehyde dehydrogenase (EC 1.2.1.88); proline dehydrogenase (EC 1.5.5.2). Genes: Wenmar_03094 (A0A0D0PAB5)
  L-glutamate 5-semialdehyde + NAD(+) + H2O = L-glutamate + NADH + 2 H(+) [RHEA:30235]
  L-proline + a quinone = (S)-1-pyrroline-5-carboxylate + a quinol + H(+) [RHEA:23784]
